Organism: Chryseobacterium salivictor. Proteins placed by automatic annotation (unreviewed entries).

Sub-pathway: N(2)-acetyl-L-ornithine from L-glutamate
Step 3 of 4: N-acetyl-gamma-glutamyl-phosphate reductase (EC 1.2.1.38). Genes: argC (NBC122_00019, A0A4P6ZBN7)
  N-acetyl-L-glutamate 5-semialdehyde + phosphate + NADP(+) = N-acetyl-L-glutamyl 5-phosphate + NADPH + H(+) [RHEA:21588]

Sub-pathway: carbamoyl phosphate from bicarbonate
Step 1 of 1: carbamoyl-phosphate synthase (glutamine-hydrolyzing) (EC 6.3.5.5). Genes: carA (NBC122_00011, A0A4P6ZC23)
  hydrogencarbonate + L-glutamine + 2 ATP + H2O = carbamoyl phosphate + L-glutamate + 2 ADP + phosphate + 2 H(+) [RHEA:18633]
  L-glutamine + H2O = L-glutamate + NH4(+) [RHEA:15889]
Step 1 of 1: carbamoyl-phosphate synthase (glutamine-hydrolyzing) (EC 6.3.5.5); carbamoyl-phosphate synthase (ammonia) (EC 6.3.4.16). Genes: carB (NBC122_00010, A0A4P6ZBP0)
  hydrogencarbonate + L-glutamine + 2 ATP + H2O = carbamoyl phosphate + L-glutamate + 2 ADP + phosphate + 2 H(+) [RHEA:18633]
  hydrogencarbonate + NH4(+) + 2 ATP = carbamoyl phosphate + 2 ADP + phosphate + 2 H(+) [RHEA:18029]

Sub-pathway: L-arginine from L-ornithine and carbamoyl phosphate
Step 3 of 3: argininosuccinate lyase (EC 4.3.2.1). Genes: argH (NBC122_00014, A0A4P6ZBW3)
  2-(N(omega)-L-arginino)succinate = fumarate + L-arginine [RHEA:24020]

Not placed at a step:
Member: N-succinylornithine carbamoyltransferase (EC 2.1.3.11). Genes: argF' (NBC122_00017, A0A4P6ZBR0)
  N(2)-succinyl-L-ornithine + carbamoyl phosphate = N(2)-succinyl-L-citrulline + phosphate + H(+) [RHEA:25884]
Other members. Genes: argG (NBC122_00020, A0A4P6ZBP9)

Pathway: L-arginine biosynthesis (amino-acid biosynthesis) in Chryseobacterium salivictor.
